Organism: Sorghum bicolor
Source: MapMan bin assignment (PLAZA 5.0)

Genes assigned to this bin (1):
- LOC8063766 (general transcription factor 3C polypeptide 5)

MapMan bin: RNA biosynthesis > RNA polymerase III-dependent transcription > TFIIIc transcription factor complex > component TFC1/Tau95
Identifier: 15.4.4.1
Parent bin: RNA biosynthesis > RNA polymerase III-dependent transcription > TFIIIc transcription factor complex
